Ribosome biogenesis in eukaryotes - Arvicanthis niloticus (African grass rat)
KEGG pathway anu03008
Organism: Arvicanthis niloticus (African grass rat) (Eukaryotes > Animals > Mammals > Rodents)
Genes are placed on KEGG's reference pathway by orthology. The organism may not use every step.
Class: Genetic Information Processing > Translation

Ribosomes are the cellular factories responsible for making proteins. In eukaryotes, ribosome biogenesis involves the production and correct assembly of four rRNAs and about 80 ribosomal proteins. It requires hundreds of factors not present in the mature particle. In the absence of these proteins, ribosome biogenesis is stalled and cell growth is terminated even under optimal growth conditions. The primary pre-rRNA transcript is assembled into the 90S pre-ribosome, which contains both 40S and 60S assembly factors. Within this complex, the pre-rRNA is cleaved. pre-60S ribosomes are subjected to several sequential processing steps in the nucleoplasm involving numerous assembly intermediates before it is exported to the cytoplasm and matured into the 60S ribosomal subunit. The pre-40S ribosome is matured to the small ribosomal subunit in the cytoplasm by cleavage.

Genes:
* Pop1 (117718403): ribonucleases P/MRP protein subunit POP1 [K01164; EC 3.1.26.5]
* 117704836: 18S ribosomal RNA [K01979]
* 117704838: 18S ribosomal RNA [K01979]
* 117704841: 18S ribosomal RNA [K01979]
* 117704842: 18S ribosomal RNA [K01979]
* 117704845: 18S ribosomal RNA [K01979]
* 117699587: large subunit 5.8S ribosomal RNA [K01986]
* 117702486: 5.8S ribosomal RNA [K01986]
* Csnk2a1 (117703014): casein kinase II subunit alpha [K03097; EC 2.7.11.1]
* Csnk2a2 (117723131): casein kinase II subunit alpha' isoform X1 [K03097; EC 2.7.11.1]
* Csnk2b (117724357): casein kinase II subunit beta [K03115]
* Eif6 (117703078): eukaryotic translation initiation factor 6 [K03264]
* Pop5 (117697999): ribonuclease P/MRP protein subunit POP5 [K03537; EC 3.1.26.5]
* Pop5 (143437621): ribonuclease P/MRP protein subunit POP5 isoform X1 [K03537; EC 3.1.26.5]
* Pop4 (117699202): ribonuclease P protein subunit p29 [K03538; EC 3.1.26.5]
* Rpp30 (117721646): ribonuclease P protein subunit p30 isoform X1 [K03539; EC 3.1.26.5]
* Drosha (117723857): ribonuclease 3 isoform X1 [K03685; EC 3.1.26.3]
* Gtpbp4 (117713996): nucleolar GTP-binding protein [K06943]
* Riok1 (117714140): serine/threonine-protein kinase RIO1 [K07178; EC 2.7.11.1]
* Riok2 (117700286): serine/threonine-protein kinase RIO2 [K07179; EC 2.7.11.1]
* Riok2 (143439988): serine/threonine-protein kinase RIO2 [K07179; EC 2.7.11.1]
* Nmd3 (117707225): 60S ribosomal export protein NMD3 [K07562]
* Rcl1 (117698693): RNA 3'-terminal phosphate cyclase-like protein [K11108]
* Gar1 (117706561): H/ACA ribonucleoprotein complex subunit 1 [K11128]
* Nhp2 (117711032): H/ACA ribonucleoprotein complex subunit 2 [K11129]
* 117721296: H/ACA ribonucleoprotein complex subunit 3-like [K11130]
* Dkc1 (117695242): H/ACA ribonucleoprotein complex subunit 4 [K11131; EC 5.4.99.-]
* Nob1 (117723405): RNA-binding protein NOB1 [K11883]
* Xrn1 (117693268): 5'-3' exoribonuclease 1 [K12618; EC 3.1.13.-]
* Xrn2 (117703332): 5'-3' exoribonuclease 2 [K12619; EC 3.1.13.-]
* Snu13 (117719009): U4/U6 small nuclear ribonucleoprotein SNU13 [K12845]
* Rexo2 (117699129): oligoribonuclease [K13288; EC 3.1.-.-]
* Nxt2 (117693990): NTF2-related export protein 1/2 [K14285]
* Nxt1 (117703579): NTF2-related export protein 1/2 [K14285]
* Xpo1 (117712558): exportin-1 [K14290]
* 117701259: small nucleolar RNA U3 [K14483]
* 117724980: small nucleolar RNA U3 [K14483]
* Nat10 (117703691): N-acetyltransferase 10 [K14521; EC 2.3.1.-]
* Rpp38 (117713856): ribonuclease P protein subunit p38 isoform X2 [K14523; EC 3.1.26.5]
* Rpp25 (117698979): ribonuclease P protein subunit p25 [K14525; EC 3.1.26.5]
* Rpp25l (117708319): ribonuclease P protein subunit p25-like protein [K14525; EC 3.1.26.5]
* Rpp25 (143439348): ribonuclease P protein subunit p25 [K14525; EC 3.1.26.5]
* Pop7 (117698010): ribonuclease P protein subunit p20 [K14527; EC 3.1.26.5]
* Pop7 (143437951): ribonuclease P protein subunit p20 [K14527; EC 3.1.26.5]
* Rpp40 (117713939): ribonuclease P protein subunit p40 isoform X1 [K14530; EC 3.1.26.5]
* Efl1 (117709158): ribosome assembly protein 1 [K14536; EC 3.6.5.-]
* Gnl2 (117709167): nuclear GTP-binding protein [K14537]
* Gnl3l (117694426): nuclear GTP-binding protein [K14538]
* Gnl3 (117704912): nuclear GTP-binding protein [K14538]
* 117720075: nuclear GTP-binding protein [K14538]
* Lsg1 (117718226): large subunit GTPase 1 [K14539; EC 3.6.1.-]
* Nol6 (117709335): U3 small nucleolar RNA-associated protein 22 [K14544]
* Rrp7a (117718973): ribosomal RNA-processing protein 7 [K14545]
* Wdr43 (117717128): U3 small nucleolar RNA-associated protein 5 [K14546]
* Utp4 (117722928): U3 small nucleolar RNA-associated protein 4 [K14548]
* Utp15 (143440433): U3 small nucleolar RNA-associated protein 15 [K14549]
* Heatr1 (117713578): U3 small nucleolar RNA-associated protein 10 [K14550]
* Wdr75 (117705759): NET1-associated nuclear protein 1 (U3 small nucleolar RNA-associated protein 17) [K14552]
* Utp18 (117710071): U3 small nucleolar RNA-associated protein 18 [K14553]
* Wdr36 (117719967): U3 small nucleolar RNA-associated protein 21 [K14554]
* Tbl3 (117710717): U3 small nucleolar RNA-associated protein 13 [K14555]
* Wdr3 (117707662): U3 small nucleolar RNA-associated protein 12 [K14556]
* Utp6 (117711401): U3 small nucleolar RNA-associated protein 6 [K14557]
* Pwp2 (117724583): periodic tryptophan protein 2 [K14558]
* Mphosph10 (117697260): U3 small nucleolar RNA-associated protein MPP10 [K14559]
* 117701469: U3 small nucleolar ribonucleoprotein protein IMP3 [K14560]
* Imp4 (117722221): U3 small nucleolar ribonucleoprotein protein IMP4 [K14561]
* Tcof1 (117719994): Treacher Collins syndrome protein [K14562]
* Fbl (117699331): rRNA 2'-O-methyltransferase fibrillarin [K14563; EC 2.1.1.-]
* Fbll1 (117711081): rRNA 2'-O-methyltransferase fibrillarin [K14563; EC 2.1.1.-]
* Nop56 (117702715): nucleolar protein 56 [K14564]
* Nop58 (117706027): nucleolar protein 58 [K14565]
* Fcf1 (143436967): U3 small nucleolar RNA-associated protein 24 [K14566]
* Utp14a (117694654): U3 small nucleolar RNA-associated protein 14 [K14567]
* 117705060: U3 small nucleolar RNA-associated protein 14 [K14567]
* Emg1 (117715136): ribosomal RNA small subunit methyltransferase NEP1 [K14568; EC 2.1.1.260]
* Bms1 (117715289): ribosome biogenesis protein BMS1 [K14569]
* Rexo5 (117695577): RNA exonuclease [K14570; EC 3.1.-.-]
* Rexo1 (117696366): RNA exonuclease 1 homolog isoform X1 [K14570; EC 3.1.-.-]
* Rexo1 (143435837): RNA exonuclease [K14570; EC 3.1.-.-]
* Nvl (117721845): ribosome biogenesis ATPase [K14571]
* Mdn1 (117698733): midasin [K14572]
* Rbm28 (117720727): nucleolar protein 4 [K14573]
* Sbds (143437855): ribosome maturation protein SDO1 [K14574]
* Afg2a (117706757): ATPase family gene 2 protein homolog A [K14575]
* Ak6 (117723750): adenylate kinase isoenzyme 6 [K18532; EC 2.7.4.3]
